A KEGG organism pathway
Organism: Ovis aries (sheep) (Eukaryotes > Animals > Mammals > Artiodactyla)
The steps and any description are KEGG's general ones. This genome's genes are matched to them by orthology.

[Interactions and regulation (reference wiring, genes placed by orthology)]
  Key: -> activation, -| inhibition, => induced expression, =| repressed expression, --- binding, -+- dissociation, ..> indirect effect, -/- lost interaction, ... state change.
  CUBN --- AMN
  Cyanocobalamin/Methylcobalamin/Cobamide coenzyme --- the complex of CBLIF + CUBN
  CBLIF --- Cyanocobalamin/Methylcobalamin/Cobamide coenzyme
  CBLIF -+- Cyanocobalamin/Methylcobalamin/Cobamide coenzyme
  Cyanocobalamin/Methylcobalamin/Cobamide coenzyme --- MMACHC
  TCN2 --- Cyanocobalamin/Methylcobalamin/Cobamide coenzyme
  Retinol --- RBP2

[Genes]
  LRAT (101104976): lecithin retinol acyltransferase [K00678; EC 2.3.1.135]
  114108650: lecithin retinol acyltransferase-like isoform X1 [K00678; EC 2.3.1.135]
  BTD (101113196): biotinidase isoform X3 [K01435; EC 3.5.1.12]
  ABCC1 (101110991): multidrug resistance-associated protein 1 isoform X2 [K05665; EC 7.6.2.3]
  ABCD4 (101106333): lysosomal cobalamin transporter ABCD4 isoform X2 [K05678; EC 7.6.2.8]
  APOA1 (101117785): apolipoprotein A-I [K08757]
  APOA4 (101117014): apolipoprotein A-IV [K08760]
  AWAT2 (101121241): acyl-CoA wax alcohol acyltransferase 2 [K11156; EC 2.3.1.75, 2.3.1.76]
  SCARB1 (101115654): scavenger receptor class B member 1 isoform X5 [K13885]
  PNLIP (101103610): pancreatic triacylglycerol lipase isoform X1 [K14073; EC 3.1.1.3]
  SLC5A6 (101115267): sodium-dependent multivitamin transporter isoform X2 [K14386]
  APOB (101107590): apolipoprotein B-100 [K14462]
  FOLH1 (101121723): glutamate carboxypeptidase 2 isoform X2 [K14592; EC 3.4.17.21]
  SLC19A1 (101110110): reduced folate transporter isoform X2 [K14609]
  101104046: thiamine transporter 2-like [K14610]
  SLC19A2 (101123393): thiamine transporter 1 [K14610]
  101107957: solute carrier family 23 member 1-like isoform X1 [K14611]
  SLC23A1 (101114189): solute carrier family 23 member 1 isoform X1 [K14611]
  SLC46A1 (101119738): proton-coupled folate transporter [K14613]
  CBLIF (101111743): gastric intrinsic factor [K14615]
  CUBN (101110433): cubilin [K14616]
  LMBRD1 (101108924): LMBR1 domain-containing protein 1 [K14617]
  MMACHC (101120707): cyanocobalamin reductase / alkylcobalamin dealkylase [K14618; EC 1.16.1.6, 2.5.1.151]
  TCN2 (101112851): transcobalamin-2 [K14619]
  SLC52A3 (101121443): solute carrier family 52, riboflavin transporter, member 3 isoform X2 [K14620]
  PLB1 (101113054): phospholipase B1, membrane-associated isoform X1 [K14621; EC 3.1.1.4, 3.1.1.5]
  RBP2 (101108710): retinol binding protein 2 [K14622]
  AMN (101122221): protein amnionless isoform X6 [K18259]

The pathway described above: Vitamin digestion and absorption - Ovis aries (sheep)
KEGG pathway oas04977
Class: Organismal Systems > Digestive system

Vitamins are a diverse and chemically unrelated group of organic substances that share a common feature of being essential for normal health and well-being. They catalyze numerous biochemical reactions. Because humans and other mammals cannot synthesize these compounds (except for some synthesis of niacin), they must obtain them from exogenous sources via intestinal absorption. Vitamins are classified based on their solubility in water or fat. Most of the water-soluble vitamins are transported across the small intestinal membrane by carrier-mediated mechanisms, but vitamin B12, cobalamin, is transported by a receptor-mediated mechanism. Intestinal absorption of fat-soluble vitamins requires all of the processes needed for fat absorption. After digestion, these vitamins and the products of pancreatic hydrolysis of triglycerides (TG) are emulsified by bile salts to form mixed micelles which are taken up by intestinal enterocytes and incorporated into chylomicrons (CM). CM are then secreted into the lymphatic system, and finally moves into the plasma.
